DTTP biosynthesis in Marinobacterium stanieri

Class: Pyrimidine metabolism. Proteins placed by automatic annotation (unreviewed entries).

Member: thymidylate synthase (EC 2.1.1.45). Genes: thyA (SAMN05421647_109156, A0A1N6VW19)
  dUMP + (6R)-5,10-methylene-5,6,7,8-tetrahydrofolate = 7,8-dihydrofolate + dTMP [RHEA:12104]
